Pathway: Lysine biosynthesis - Actinobacillus porcitonsillarum
KEGG pathway apor00300
Organism: Actinobacillus porcitonsillarum (Prokaryotes > Bacteria > other Gammaproteobacteria > Actinobacillus)
Derived from the reference map by orthology, which does not show that the pathway is active here.
Class: Metabolism > Amino acid metabolism

[Lysine biosynthesis, succinyl-DAP pathway, aspartate => lysine (module M00016, complete in this genome)]
(1) L-Aspartate => 4-Phospho-L-aspartate. ATP + L-Aspartate <=> ADP + 4-Phospho-L-aspartate (R00480, EC 2.7.2.4). Catalysed by aspartate kinase: DDU33_07610; bifunctional aspartokinase / homoserine dehydrogenase 1: DDU33_10430.
(2) 4-Phospho-L-aspartate => L-Aspartate 4-semialdehyde. L-Aspartate 4-semialdehyde + Orthophosphate + NADP+ <=> 4-Phospho-L-aspartate + NADPH + H+ (R02291, EC 1.2.1.11). Catalysed by aspartate-semialdehyde dehydrogenase: asd (DDU33_04830).
(3) L-Aspartate 4-semialdehyde => (2S,4S)-4-Hydroxy-2,3,4,5-tetrahydrodipicolinate. L-Aspartate 4-semialdehyde + Pyruvate <=> (2S,4S)-4-Hydroxy-2,3,4,5-tetrahydrodipicolinate + H2O (R10147, EC 4.3.3.7). Catalysed by 4-hydroxy-tetrahydrodipicolinate synthase: DDU33_08915.
(4) (2S,4S)-4-Hydroxy-2,3,4,5-tetrahydrodipicolinate => 2,3,4,5-Tetrahydrodipicolinate. 2,3,4,5-Tetrahydrodipicolinate + NAD+ + H2O <=> (2S,4S)-4-Hydroxy-2,3,4,5-tetrahydrodipicolinate + NADH + H+ (R04198, EC 1.17.1.8). Catalysed by 4-hydroxy-tetrahydrodipicolinate reductase: DDU33_08230. Alternatively: 2,3,4,5-Tetrahydrodipicolinate + NADP+ + H2O <=> (2S,4S)-4-Hydroxy-2,3,4,5-tetrahydrodipicolinate + NADPH + H+ (R04199, EC 1.17.1.8). Catalysed by 4-hydroxy-tetrahydrodipicolinate reductase: DDU33_08230.
(5) 2,3,4,5-Tetrahydrodipicolinate => N-Succinyl-2-L-amino-6-oxoheptanedioate. Succinyl-CoA + 2,3,4,5-Tetrahydrodipicolinate + H2O <=> CoA + N-Succinyl-2-L-amino-6-oxoheptanedioate (R04365, EC 2.3.1.117). Catalysed by 2,3,4,5-tetrahydropyridine-2,6-dicarboxylate N-succinyltransferase: dapD (DDU33_01465).
(6) N-Succinyl-2-L-amino-6-oxoheptanedioate <=> N-Succinyl-LL-2,6-diaminoheptanedioate. N-Succinyl-LL-2,6-diaminoheptanedioate + 2-Oxoglutarate <=> N-Succinyl-2-L-amino-6-oxoheptanedioate + L-Glutamate (R04475, EC 2.6.1.17). Catalysed by acetylornithine/N-succinyldiaminopimelate aminotransferase: DDU33_05960.
(7) N-Succinyl-LL-2,6-diaminoheptanedioate => LL-2,6-Diaminoheptanedioate. N-Succinyl-LL-2,6-diaminoheptanedioate + H2O <=> Succinate + LL-2,6-Diaminoheptanedioate (R02734, EC 3.5.1.18). Catalysed by succinyl-diaminopimelate desuccinylase: dapE (DDU33_00965).
(8) LL-2,6-Diaminoheptanedioate <=> meso-2,6-Diaminoheptanedioate (R02735, EC 5.1.1.7). Catalysed by diaminopimelate epimerase: DDU33_02535.
(9) meso-2,6-Diaminoheptanedioate => L-Lysine. meso-2,6-Diaminoheptanedioate <=> L-Lysine + CO2 (R00451, EC 4.1.1.20). Catalysed by diaminopimelate decarboxylase: lysA (DDU33_02215).

[Further reactions]
* meso-2,6-Diaminoheptanedioate => UDP-N-acetylmuramoyl-L-alanyl-gamma-D-glutamyl-meso-2,6-diaminopimelate. ATP + UDP-N-acetylmuramoyl-L-alanyl-D-glutamate + meso-2,6-Diaminoheptanedioate <=> ADP + Orthophosphate + UDP-N-acetylmuramoyl-L-alanyl-gamma-D-glutamyl-meso-2,6-diaminopimelate (R02788, EC 6.3.2.13). Catalysed by UDP-N-acetylmuramoyl-L-alanyl-D-glutamate--2,6-diaminopimelate ligase: DDU33_01295.
* UDP-N-acetylmuramoyl-L-alanyl-gamma-D-glutamyl-meso-2,6-diaminopimelate => UDP-N-acetylmuramoyl-L-alanyl-D-glutamyl-6-carboxy-L-lysyl-D-alanyl-D-alanine. ATP + UDP-N-acetylmuramoyl-L-alanyl-gamma-D-glutamyl-meso-2,6-diaminopimelate + D-Alanyl-D-alanine <=> ADP + Orthophosphate + UDP-N-acetylmuramoyl-L-alanyl-D-glutamyl-6-carboxy-L-lysyl-D-alanyl-D-alanine (R04617, EC 6.3.2.10). Catalysed by UDP-N-acetylmuramoyl-tripeptide--D-alanyl-D-alanine ligase: DDU33_01285.
* L-Homoserine <=> L-Aspartate 4-semialdehyde. L-Homoserine + NAD+ <=> L-Aspartate 4-semialdehyde + NADH + H+ (R01773, EC 1.1.1.3). Catalysed by bifunctional aspartokinase / homoserine dehydrogenase 1: DDU33_10430.
* L-Homoserine <=> L-Aspartate 4-semialdehyde. L-Homoserine + NADP+ <=> L-Aspartate 4-semialdehyde + NADPH + H+ (R01775, EC 1.1.1.3). Catalysed by bifunctional aspartokinase / homoserine dehydrogenase 1: DDU33_10430.

[Modules complete in this genome]
* Lysine biosynthesis, succinyl-DAP pathway, aspartate => lysine (M00016)
